Molybdopterin biosynthesis in Lentibacillus amyloliquefaciens

Class: Cofactor biosynthesis. Proteins placed by automatic annotation (unreviewed entries).

Member: molybdopterin molybdotransferase (EC 2.10.1.1). Genes: AOX59_01065 (A0A0U4F9Z7)
  adenylyl-molybdopterin + molybdate = Mo-molybdopterin + AMP + H(+) [RHEA:35047]
Member: GTP 3',8-cyclase (EC 4.1.99.22). Genes: moaA (AOX59_01070, A0A0U4FF55)
  GTP + AH2 + S-adenosyl-L-methionine = (8S)-3',8-cyclo-7,8-dihydroguanosine 5'-triphosphate + 5'-deoxyadenosine + L-methionine + A + H(+) [RHEA:49576]
Member: cyclic pyranopterin monophosphate synthase (EC 4.6.1.17). Genes: moaC (AOX59_11265, A0A0U4GD09)
  (8S)-3',8-cyclo-7,8-dihydroguanosine 5'-triphosphate = cyclic pyranopterin phosphate + diphosphate [RHEA:49580]
Other members. Genes: AOX59_06910 (A0A0U4ECT6), AOX59_08575 (A0A0U4F797)
